Organism: Campylobacter estrildidarum. Proteins placed by automatic annotation (unreviewed entries).

Other members. Genes: CQA69_00690 (A0A4U7BN32)

Pathway: protein glycosylation (protein modification) in Campylobacter estrildidarum.
